Organism: Ornithinimicrobium pratense. Proteins placed by automatic annotation (unreviewed entries).

Other members. Genes: FY030_00350 (A0A5J6V1E8)

Pathway: phytoene biosynthesis (carotenoid biosynthesis) in Ornithinimicrobium pratense.
